MapMan bin: Coenzyme metabolism > chlorophyll metabolism > chlorophyll biosynthesis > Mg-protoporphyrin IX monomethylester cyclase complex > catalytic component CRD1
Species: Triticum dicoccoides
Database: MapMan bin assignment (PLAZA 5.0)
Identifier: 7.13.1.3.1
Parent bin: Coenzyme metabolism > chlorophyll metabolism > chlorophyll biosynthesis > Mg-protoporphyrin IX monomethylester cyclase complex

Genes assigned to this bin (2):
- TRIDC3BG030270
- LOC119268022 (magnesium-protoporphyrin IX monomethyl ester [oxidative] cyclase, chloroplastic)
